One carbon pool by folate - Candidatus Southlakia epibionticum
KEGG pathway sepb00670
Organism: Candidatus Southlakia epibionticum (Prokaryotes > Bacteria > Bacteria incertae sedis > Southlakia)
Derived from the reference map by orthology, which does not show that the pathway is active here.
Only part of this genome's gene assignments is listed here.
Class: Metabolism > Metabolism of cofactors and vitamins

C1-unit interconversion, prokaryotes (module M00140, partly present)
(1) Tetrahydrofolate <=> 5,10-Methylenetetrahydrofolate. 5,10-Methylenetetrahydrofolate + Glycine + H2O <=> Tetrahydrofolate + L-Serine (R00945, EC 2.1.2.1). Catalysed by glycine hydroxymethyltransferase: SEML1_0688.
(2) 5,10-Methylenetetrahydrofolate <=> 5,10-Methenyltetrahydrofolate. 5,10-Methylenetetrahydrofolate + NADP+ <=> 5,10-Methenyltetrahydrofolate + NADPH (R01220, EC 1.5.1.5). Catalysed by methylenetetrahydrofolate dehydrogenase (NADP+) / methenyltetrahydrofolate cyclohydrolase: SEML1_0681.
(3) 5,10-Methenyltetrahydrofolate <=> 10-Formyltetrahydrofolate. 5,10-Methenyltetrahydrofolate + H2O <=> 10-Formyltetrahydrofolate + H+ (R01655, EC 3.5.4.9). Catalysed by methylenetetrahydrofolate dehydrogenase (NADP+) / methenyltetrahydrofolate cyclohydrolase: SEML1_0681.
(4) 10-Formyltetrahydrofolate <=> Tetrahydrofolate. Reaction R00943.

Further reactions
L-Methionine => S-Adenosyl-L-methionine. Orthophosphate + Diphosphate + S-Adenosyl-L-methionine <=> ATP + L-Methionine + H2O (R00177, EC 2.5.1.6). Catalysed by S-adenosylmethionine synthetase: SEML1_0841.
Dihydrofolate <=> Tetrahydrofolate. Tetrahydrofolate + NAD+ <=> Dihydrofolate + NADH + H+ (R00936, EC 1.5.1.3). Catalysed by dihydrofolate reductase: SEML1_0411.
Dihydrofolate <=> Tetrahydrofolate. Tetrahydrofolate + NADP+ <=> Dihydrofolate + NADPH + H+ (R00939, EC 1.5.1.3). Catalysed by dihydrofolate reductase: SEML1_0411.
Folate => Tetrahydrofolate. Tetrahydrofolate + 2 NAD+ <=> Folate + 2 NADH + 2 H+ (R00937, EC 1.5.1.3). Catalysed by dihydrofolate reductase: SEML1_0411.
Folate => Tetrahydrofolate. Tetrahydrofolate + 2 NADP+ <=> Folate + 2 NADPH + 2 H+ (R00940, EC 1.5.1.3). Catalysed by dihydrofolate reductase: SEML1_0411.
Folate <=> Dihydrofolate. Dihydrofolate + NAD+ <=> Folate + NADH + H+ (R02235, EC 1.5.1.3). Catalysed by dihydrofolate reductase: SEML1_0411.
Folate <=> Dihydrofolate. Dihydrofolate + NADP+ <=> Folate + NADPH + H+ (R02236, EC 1.5.1.3). Catalysed by dihydrofolate reductase: SEML1_0411.
